Activation of kainate receptors upon glutamate binding

Organism: Bos taurus
Source: Reactome R-BTA-451326; GO: chemical synaptic transmission (GO:0007268)

Inferred computationally, by protein orthology, from the curated human pathway; names of forms and residue numbers follow that pathway's proteins.

Evidence (PubMed): 18793656

Parent pathway: Neurotransmitter receptors and postsynaptic signal transmission
Child pathways:
- Ionotropic activity of kainate receptors
- Presynaptic function of Kainate receptors

Members (sub-pathways included) (29): A0A3Q1LVV4, A0A3Q1M9Y0, A0A3Q1MR28, DLG1, DLG3, DLG4, GNB1, GNB2, GNB3, GNB4, GNB5, GNG10, GNG11, GNG12, GNG13, GNG2, GNG3, GNG4, GNG5, GNG7, GNG8, GNGT1, GNGT2, GRIK1, GRIK2, GRIK4, GRIK5, NCALD, PLCB1